Organism: Sorghum bicolor
Source: MapMan bin assignment (PLAZA 5.0)

Ornithine aminotransferase (1):
LOC8062211

MapMan bin: Amino acid metabolism > biosynthesis > glutamate family > glutamate-derived amino acids > proline > alternative pathway
Identifier: 4.1.1.1.4.2
Parent bin: Amino acid metabolism > biosynthesis > glutamate family > glutamate-derived amino acids > proline
Child terms with annotated genes: Amino acid metabolism > biosynthesis > glutamate family > glutamate-derived amino acids > proline > alternative pathway > ornithine aminotransferase (1)
